A KEGG organism pathway
Organism: Streptomyces anulatus (Prokaryotes > Bacteria > Actinomycetota > Streptomyces)
Projected from a reference pathway through KEGG orthologs, so not all of it need apply to this organism.
Only part of this genome's gene assignments is listed here.

[Reactions]
N-Acylsphingosine => Sphingosine. N-Acylsphingosine + H2O <=> Fatty acid + Sphingosine (R01494, EC 3.5.1.23). Catalysed by neutral ceramidase: KZO11_01955.
Dihydroceramide => Sphinganine. Dihydroceramide + H2O <=> Fatty acid + Sphinganine (R06518, EC 3.5.1.23). Catalysed by neutral ceramidase: KZO11_01955.
Phytoceramide => Phytosphingosine. Phytoceramide + H2O <=> Fatty acid + Phytosphingosine (R06528, EC 3.5.1.23). Catalysed by neutral ceramidase: KZO11_01955.
Digalactosylceramide => Galactosylceramide. Digalactosylceramide + H2O <=> Galactosylceramide + D-Galactose (R04019, EC 3.2.1.22). Catalysed by alpha-galactosidase: KZO11_35790.
Glucosylceramide => N-Acylsphingosine. Glucosylceramide + H2O <=> D-Glucose + N-Acylsphingosine (R01498, EC 3.2.1.45). Catalysed by glucosylceramidase: KZO11_00215.
Gangliotriaosylceramide-II3 sulfate => Lactosylceramide sulfate. Gangliotriaosylceramide-II3 sulfate + H2O <=> Lactosylceramide sulfate + N-Acetyl-D-galactosamine (R12963, EC 3.2.1.52). Catalysed by hexosaminidase: KZO11_12875, KZO11_23405, KZO11_30770.
GM4 => Galactosylceramide. Galactosylceramide + N-Acetylneuraminate <=> GM4 + H2O (R04018, EC 3.2.1.18). Catalysed by sialidase-1: KZO11_02850.
Globoside => alpha-D-Galactosyl-(1->4)-beta-D-galactosyl-(1->4)-beta-D-glucosyl-(1<->1)-ceramide. alpha-D-Galactosyl-(1->4)-beta-D-galactosyl-(1->4)-beta-D-glucosyl-(1<->1)-ceramide + N-Acetyl-D-galactosamine <=> Globoside + H2O (R04184, EC 3.2.1.52). Catalysed by hexosaminidase: KZO11_12875, KZO11_23405, KZO11_30770.
alpha-D-Galactosyl-(1->4)-beta-D-galactosyl-(1->4)-beta-D-glucosyl-(1<->1)-ceramide => Lactosylceramide. alpha-D-Galactosyl-(1->4)-beta-D-galactosyl-(1->4)-beta-D-glucosyl-(1<->1)-ceramide + H2O <=> D-Galactose + Lactosylceramide (R03618, EC 3.2.1.22). Catalysed by alpha-galactosidase: KZO11_35790.
N-Acetyl-D-galactosaminyl-(N-acetylneuraminyl)-D-galactosyl-D-glucosylceramide => GM3. N-Acetyl-D-galactosaminyl-(N-acetylneuraminyl)-D-galactosyl-D-glucosylceramide + H2O <=> GM3 + N-Acetyl-D-galactosamine (R04586, EC 3.2.1.52). Catalysed by hexosaminidase: KZO11_12875, KZO11_23405, KZO11_30770.
GM3 => Lactosylceramide. Lactosylceramide + N-Acetylneuraminate <=> GM3 + H2O (R03491, EC 3.2.1.18). Catalysed by sialidase-1: KZO11_02850.
GA2 => Lactosylceramide. GA2 + H2O <=> Lactosylceramide + N-Acetyl-D-galactosamine (R03492, EC 3.2.1.52). Catalysed by hexosaminidase: KZO11_12875, KZO11_23405, KZO11_30770.
D-Glucosylsphingosine => Sphingosine. D-Glucosylsphingosine + H2O <=> D-Glucose + Sphingosine (R13178, EC 3.2.1.45). Catalysed by glucosylceramidase: KZO11_00215.

Name of this pathway: Sphingolipid metabolism - Streptomyces anulatus
KEGG pathway sanl00600
Class: Metabolism > Lipid metabolism
